One subsystem of EMBL GEMs Bacillus coahuilensis m4 4, a genome-scale metabolic model of Bacillus coahuilensis m4 4: 10 reactions and 3 genes.
The model file names no subsystems; reactions are grouped by the subsystem or pathway that their identifiers have in BiGG, VMH, KEGG or MetaCyc, so a group may be only a fragment of its pathway.

- H2O + Two disacharide linked murein units, pentapeptide crosslinked tetrapeptide (A2pm->D-ala) (middle of chain) -> Two linked disacharide pentapeptide and tetrapeptide murein units (uncrosslinked, middle of chain) in the periplasm. Murein D,D-endopeptidase (murein5px4p) (periplasm), no gene assigned.
- Two linked disacharide tetrapeptide murein units (uncrosslinked, middle of chain) -> 2 N-Acetyl-D-glucosamine(anhydrous)N-Acetylmuramyl-tetrapeptide in the periplasm. Murein lytic transglycosylase (murein4p4p) (periplasm), encoded by WP_081447418.1.
- N-Acetyl-D-glucosamine(anhydrous)N-Acetylmuramyl-tetrapeptide + H2O -> L-alanine-D-glutamate-meso-2,6-diaminoheptanedioate-D-alanine + N-Acetyl-D-glucosamine(anhydrous)N-Acetylmuramic acid in the periplasm. N-Acetyl-D-glucosamine(anhydrous)N-Acetylmuramyl-tetrapeptide amidase (periplasm), no gene assigned.
- ATP [cytosol] + H2O [cytosol] + L-alanine-D-glutamate-meso-2,6-diaminoheptanedioate-D-alanine [periplasm] -> L-alanine-D-glutamate-meso-2,6-diaminoheptanedioate-D-alanine [cytosol] + ADP [cytosol] + H+ [cytosol] + Phosphate [cytosol]. Tetrapeptide (LalaDgluMdapDala) transport via ABC system (periplasm), no gene assigned.
- L-alanine-D-glutamate-meso-2,6-diaminoheptanedioate-D-alanine + H2O -> L-alanine-D-glutamate-meso-2,6-diaminoheptanedioate + D-Alanine in the cytosol. Tetrapeptide L,D-carboxypeptidase, encoded by WP_010171738.1.
- L-alanine-D-glutamate-meso-2,6-diaminoheptanedioate + H2O -> Meso-2,6-Diaminoheptanedioate + L-alanine-D-glutamate in the cytosol. L-alanyl-gamma-D-glutamyl-meso-diaminopimelate hydrolase, no gene assigned.
- L-alanine-D-glutamate <-> L-alanine-L-glutamate in the cytosol. L-alanyl-gamma-glutamate epimerase (EC 5.1.1.20), no gene assigned.
- L-alanine-L-glutamate + H2O -> L-Alanine + L-Glutamate in the cytosol. L-alanyl-gamma-L-glutamate peptidase (EC 3.4.13.18), encoded by WP_010173270.1.
- L-alanine-D-glutamate-meso-2,6-diaminoheptanedioate-D-alanine + ATP + UDP-N-acetylmuramate -> ADP + H+ + Phosphate + UDP-N-acetylmuramoyl-L-alanyl-D-gamma-glutamyl-meso-2,6-diaminopimelate-D-alanine in the cytosol. UDP-N-acetylmuramate:L-alanyl-gamma-D-glutamyl-meso-diaminopimelate-D-alanine ligase, no gene assigned.
- H2O + UDP-N-acetylmuramoyl-L-alanyl-D-gamma-glutamyl-meso-2,6-diaminopimelate-D-alanine -> D-Alanine + UDP-N-acetylmuramoyl-L-alanyl-D-gamma-glutamyl-meso-2,6-diaminopimelate in the cytosol. UDP-N-acetylmuramoyl-L-alanyl-D-gamma-glutamyl-meso-2,6-diaminopimelate-D-alanine L,D-carboxypeptidase, encoded by WP_010171738.1.

Genes: WP_010171738.1, WP_010173270.1, WP_081447418.1

Subsystem: Murein Recycling